L-leucine biosynthesis in Candidatus Electrothrix aarhusensis

Class: Amino-acid biosynthesis. Proteins placed by automatic annotation (unreviewed entries).

Sub-pathway: L-leucine from 3-methyl-2-oxobutanoate
Step 1 of 4: 2-isopropylmalate synthase (EC 2.3.3.13). Genes: leuA (H206_03654, A0A3S3R568)
  3-methyl-2-oxobutanoate + acetyl-CoA + H2O = (2S)-2-isopropylmalate + CoA + H(+) [RHEA:21524]
Step 2 of 4: 3-isopropylmalate dehydratase (EC 4.2.1.33). Genes: H206_03224 (A0A3S3QFG4), leuC (H206_03223, A0A3S3U3K8)
  (2R,3S)-3-isopropylmalate = (2S)-2-isopropylmalate [RHEA:32287]
Step 3 of 4: 3-isopropylmalate dehydrogenase (EC 1.1.1.85). Genes: leuB (H206_02990, A0A3S3QV03)
  (2R,3S)-3-isopropylmalate + NAD(+) = 4-methyl-2-oxopentanoate + CO2 + NADH [RHEA:32271]
Step 4 of 4: branched-chain-amino-acid transaminase (EC 2.6.1.42). Genes: H206_01594 (A0A444IRW6)
  L-leucine + 2-oxoglutarate = 4-methyl-2-oxopentanoate + L-glutamate [RHEA:18321]
  L-isoleucine + 2-oxoglutarate = (S)-3-methyl-2-oxopentanoate + L-glutamate [RHEA:24801]
  L-valine + 2-oxoglutarate = 3-methyl-2-oxobutanoate + L-glutamate [RHEA:24813]
